Organism: Mesorhizobium helmanticense. Proteins placed by automatic annotation (unreviewed entries).

Member: cellulose synthase (UDP-forming) (EC 2.4.1.12). Genes: bcsA (C9427_13470, A0A2T4IWU0)
  [(1->4)-beta-D-glucosyl](n) + UDP-alpha-D-glucose = [(1->4)-beta-D-glucosyl](n+1) + UDP + H(+) [RHEA:19929]
Other members. Genes: C9427_13475 (A0A2T4IX16)

Pathway: bacterial cellulose biosynthesis (glycan metabolism) in Mesorhizobium helmanticense.
